Starch and sucrose metabolism - Kribbella sp. CA-293567
KEGG pathway kri00500
Organism: Kribbella sp. CA-293567 (Prokaryotes > Bacteria > Actinomycetota > Kribbella)
Projected from a reference pathway through KEGG orthologs, so not all of it need apply to this organism.
Only part of this genome's gene assignments is listed here.
Class: Metabolism > Carbohydrate metabolism

Trehalose biosynthesis, D-glucose-1P => trehalose (module M00565, partly present):
(1) D-Glucose 1-phosphate => ADP-glucose. ATP + D-Glucose 1-phosphate <=> Diphosphate + ADP-glucose (R00948, EC 2.7.7.27). Catalysed by glucose-1-phosphate adenylyltransferase: glgC (OX958_09360).
(2) ADP-glucose => Amylose. Reaction R02421.
(3) Amylose <=> Starch (R02110, EC 2.4.1.18). Catalysed by 1,4-alpha-glucan branching enzyme: glgB (OX958_11945).
(4) Starch => Maltodextrin. Starch + n H2O <=> (n+1) Maltodextrin (R11261, EC 3.2.1.68). Catalysed by isoamylase: glgX (OX958_12055), glgX (OX958_33035).
(5) Maltodextrin <=> 1-alpha-D-[(1->4)-alpha-D-Glucosyl](n-1)-alpha-D-glucopyranoside (R01824, EC 5.4.99.15). Catalysed by (1->4)-alpha-D-glucan 1-alpha-D-glucosylmutase: treY (OX958_33030).
(6) 1-alpha-D-[(1->4)-alpha-D-Glucosyl](n-1)-alpha-D-glucopyranoside => alpha,alpha-Trehalose. 1-alpha-D-[(1->4)-alpha-D-Glucosyl](n-1)-alpha-D-glucopyranoside + H2O <=> alpha,alpha-Trehalose + Maltodextrin (R11256, EC 3.2.1.141). Catalysed by maltooligosyltrehalose trehalohydrolase: treZ (OX958_33025).

Glycogen degradation, glycogen => glucose-6P (module M00855, partly present):
(1) Starch => D-Glucose 1-phosphate. Starch + Orthophosphate <=> Amylose + D-Glucose 1-phosphate (R02111, EC 2.4.1.1). Catalysed by glycogen phosphorylase: glgP (OX958_12005); 4-alpha-glucanotransferase: malQ (OX958_25440).
(2) D-Glucose 1-phosphate <=> D-Glucose 6-phosphate (R08639, EC 5.4.2.2). Catalysed by phosphoglucomutase: pgm (OX958_13970).

Further reactions:
- D-Glucose => D-Glucose 6-phosphate. ATP + D-Glucose <=> ADP + D-Glucose 6-phosphate (R00299, EC 2.7.1.2). Catalysed by glucokinase: OX958_22025.
- alpha,alpha'-Trehalose 6-phosphate => alpha,alpha-Trehalose. alpha,alpha'-Trehalose 6-phosphate + H2O <=> alpha,alpha-Trehalose + Orthophosphate (R02778, EC 3.1.3.12). Catalysed by trehalose 6-phosphate phosphatase: otsB (OX958_30395).
- D-Glucose 1-phosphate + ADP-glucose => alpha-Maltose 1-phosphate. ADP-glucose + D-Glucose 1-phosphate <=> ADP + alpha-Maltose 1-phosphate (R11530, EC 2.4.1.342). Catalysed by alpha-maltose-1-phosphate synthase: glgA (OX958_09350).
- Cellobiose => D-Glucose. Cellobiose + H2O <=> 2 D-Glucose (R00306, EC 3.2.1.21). Catalysed by beta-glucosidase: OX958_05205, OX958_27260.
- 6-Phospho-beta-D-glucosyl-(1,4)-D-glucose => D-Glucose 6-phosphate + D-Glucose. 6-Phospho-beta-D-glucosyl-(1,4)-D-glucose + H2O <=> D-Glucose + D-Glucose 6-phosphate (R00839, EC 3.2.1.86). Catalysed by 6-phospho-beta-glucosidase: OX958_13050.
- Cellulose => Cellodextrin. Cellulose + H2O <=> Cellulose + Cellodextrin (R11307, EC 3.2.1.4). Catalysed by endoglucanase: OX958_23255.
- Cellodextrin => Cellobiose + D-Glucose. Cellodextrin + (n-2) H2O <=> (n-2) D-Glucose + Cellobiose (R02887, EC 3.2.1.21). Catalysed by beta-glucosidase: OX958_05205, OX958_27260.
- Cellodextrin <=> Cellobiose (R11308, EC 3.2.1.4). Catalysed by endoglucanase: OX958_23255.
- Starch <=> Dextrin + Maltose (R02112, EC 3.2.1.1). Catalysed by maltose alpha-D-glucosyltransferase / alpha-amylase: treS (OX958_11955).
- Maltose => D-Glucose. Maltose + H2O <=> 2 D-Glucose (R00028, EC 3.2.1.20). Catalysed by alpha-glucosidase: OX958_30165.
- Maltose <=> alpha,alpha-Trehalose (R01557, EC 5.4.99.16). Catalysed by maltose alpha-D-glucosyltransferase / alpha-amylase: treS.
- Maltose => D-Glucose + Amylose. Amylose + n D-Glucose <=> n Maltose (R05196, EC 2.4.1.25). Catalysed by 4-alpha-glucanotransferase: malQ.
- Maltose => alpha-Maltose 1-phosphate. ATP + Maltose <=> ADP + alpha-Maltose 1-phosphate (R09945, EC 2.7.1.175). Catalysed by maltokinase: OX958_11950.
- Maltodextrin => Maltose. Maltodextrin + H2O <=> Maltose (R11262, EC 3.2.1.1). Catalysed by maltose alpha-D-glucosyltransferase / alpha-amylase: treS.
- Sucrose => D-Glucose + D-Fructose. Sucrose + H2O <=> D-Fructose + D-Glucose (R00801, EC 3.2.1.20). Catalysed by alpha-glucosidase: OX958_30165.
- beta-D-Glucoside => D-Glucose. beta-D-Glucoside + H2O <=> D-Glucose + ROH (R03527, EC 3.2.1.21). Catalysed by beta-glucosidase: OX958_05205, OX958_27260.
